Rbis
Organism: Mus musculus (translated from human by orthology)
Evidence: text mining, prediction, high-throughput screens or automatic expansion of pathway diagrams; not curated as such by hand
Identifier: Q0VG62
Protein name: Ribosomal biogenesis factor

Text-mined or predicted regulation:
- Transcription factors without a cited paper, each regulates transcription of Rbis: Ctcf [ENCODE-proximal, PAZAR, DoRothEA confidence D]; Ets1, Hnf4a [PAZAR, DoRothEA confidence D]